D-myo-inositol (1,4,5)-trisphosphate biosynthesis

Organism: Vitis vinifera
Source: GrapeCyc enzyme list, placed on PMN pathways by enzyme name (computationally predicted pathway/genome database)

Reactions in order:
1. a CDP-diacylglycerol + myo-inositol => a 1-phosphatidyl-1D-myo-inositol + CMP + H+ (EC 2.7.8.11; 2.7.8.11-RXN)
   enzyme: phosphatidylinositol synthase, encoded by Vitvi03g00150
2. a 1-phosphatidyl-1D-myo-inositol + ATP => a 1-phosphatidyl-1D-myo-inositol 4-phosphate + ADP + H+ (EC 2.7.1.67; 1-PHOSPHATIDYLINOSITOL-KINASE-RXN)
   enzyme: phosphatidylinositol 4-kinase, encoded by Vitvi01g01299, Vitvi12g04332, Vitvi08g00931, Vitvi09g01078, Vitvi18g04522, Vitvi09g04330, Vitvi02g00149, Vitvi15g01576, Vitvi10g00806, Vitvi15g04004, Vitvi10g02049, Vitvi15g04266, Vitvi10g04603, Vitvi00g04121, Vitvi10g04693, Vitvi10g04695, Vitvi00g04394, Vitvi17g00441, Vitvi02g04392, Vitvi16g01417, Vitvi14g01321, Vitvi04g01682, Vitvi03g00358, Vitvi12g02367
3. a 1-phosphatidyl-1D-myo-inositol 4-phosphate + ATP => a 1-phosphatidyl-1D-myo-inositol 4,5-bisphosphate + ADP + H+ (EC 2.7.1.68; 2.7.1.68-RXN)
   enzyme: phosphatidylinositol 4 phosphate 5 kinase, encoded by Vitvi18g00298, Vitvi18g00322, Vitvi01g01496, Vitvi08g01589, Vitvi08g01644, Vitvi13g01409, Vitvi02g00598, Vitvi06g00968, Vitvi15g00517, Vitvi12g01866
4. a 1-phosphatidyl-1D-myo-inositol 5-phosphate + ATP => a 1-phosphatidyl-1D-myo-inositol 4,5-bisphosphate + ADP + H+ (EC 2.7.1.149; 2.7.1.149-RXN)
   no enzyme is linked to this step in the database
5. a 1-phosphatidyl-1D-myo-inositol 4,5-bisphosphate + H2O => a 1,2-diacyl-sn-glycerol + D-myo-inositol (1,4,5)-trisphosphate + H+ (EC 3.1.4.11; 3.1.4.11-RXN)
   enzyme: 1-phosphatidylinositol-4,5-bisphosphate phosphodiesterase, encoded by Vitvi08g00642, Vitvi08g01369, Vitvi13g00047, Vitvi13g00048, Vitvi06g00647, Vitvi06g00648, Vitvi06g00649, Vitvi04g01659
   follows step 3

Genes (43): Vitvi03g00150, Vitvi01g01299, Vitvi12g04332, Vitvi08g00931, Vitvi09g01078, Vitvi18g04522, Vitvi09g04330, Vitvi02g00149, Vitvi15g01576, Vitvi10g00806, Vitvi15g04004, Vitvi10g02049, Vitvi15g04266, Vitvi10g04603, Vitvi00g04121, Vitvi10g04693, Vitvi10g04695, Vitvi00g04394, Vitvi17g00441, Vitvi02g04392, Vitvi16g01417, Vitvi14g01321, Vitvi04g01682, Vitvi03g00358, Vitvi12g02367, Vitvi18g00298, Vitvi18g00322, Vitvi01g01496, Vitvi08g01589, Vitvi08g01644, Vitvi13g01409, Vitvi02g00598, Vitvi06g00968, Vitvi15g00517, Vitvi12g01866, Vitvi08g00642, Vitvi08g01369, Vitvi13g00047, Vitvi13g00048, Vitvi06g00647, Vitvi06g00648, Vitvi06g00649, Vitvi04g01659

Identifier: PWY-6351
Synonyms: IP3 biosynthesis
Pathway class: Cyclitol Biosynthesis
Linked pathways: D-myo-inositol (1,4,5)-trisphosphate -> D-myo-inositol (1,3,4)-trisphosphate biosynthesis; myo-inositol -> myo-inositol biosynthesis
Evidence in the reference record: computational

Summary (from the reference record of this pathway):
General Background myo-Inositol-containing phospholipids play an important role in the control of cellular functions within eukaryotic cells, being part of the intracellular signal transductions pathways from various regulators, including hormones, neurotransmitters, growth factors, and serum [PMID 164246]. When these regulators interact with their receptors in cell membranes, they induce the hydrolysis of certain phosphoinositides to produce second messenger molecules. A particularly important reaction is the cleavage of 1-phosphatidyl-1D-myo-inositol 4,5-bisphosphate, which produces two important secondary messaengers. One of the cleavage products, D-myo-inositol (1,4,5)-trisphosphate, mobilizes Ca2+ ions from intracellular vesicular stores [PMID 6605482, 6146314] while the other product, 1,2-diacyl-sn-glycerol, activates protein kinase C [PMID 438153, 6232463], resulting in a variety of biochemical and pharmacological responses. The second messengers derived from inositol phospholipids are crucial for initiation of cellular activation, proliferation, differentiation and apoptosis. Variability in the sensitivity of individual receptors to D-myo-inositol (1,4,5)-trisphosphate is a key factor that determines whether transient fluxes of Ca2+ release are destined to remain a localized phenomenon, or instead are recruited to produce calcium waves that sweep across the cell. About This Pathway Phosphatidylinositol is synthesized from CDP-diacylglycerol and myo-inositol by phosphatidylinositol synthase. This compound can be phosphorylated by several kinases. In this pathway, it is converted by phosphatidylinositol 4-kinase enzymes to phosphatidylinositol 4-phosphate, which is phosphorylated again by phosphatidylinositol-4-phosphate 5-kinases to form phosphatidylinositol 4,5-bisphosphate. Even though it has been shown that phosphatidylinositol 4,5-bisphosphate is also synthesized from phosphatidylinositol 5-phosphate [PMID 9367159], it is generally accepted that the majority of the phosphatidylinositol 4,5-bisphosphate in mammalian cells comes from phosphatidylinositol 4-phosphate phosphorylation [PMID 12897244]. The last step in this pathway, which is the most important, is catalyzed by phospholipase C enzymes. These enzymes, acting in response to receptor activation, cleave phosphatidylinositol-4,5-bisphosphate to 1,2-diacylglycerol (DAG) and D-myo-inositol (1,4,5)-trisphosphate (IP3). This signal transduction pathway is common to all eukaryotes, and these enzymes are found from yeast to mammals [PMID 4301226]. However, while yeast only have one or two isoform for each enzyme, mammals have very many isoforms (not all of which are presented here) that are expressed in different tissues and under different circumstances. The presence of so many isoforms enables the transducton of multiple signals without interference in complex networks of signaling cascades that are not yet well understood [PMID 18341203]. For example, humans have at least four isoforms of phosphatidylinositol 4-kinase, four isoforms of phosphatidylinositol-4-phosphate 5-kinase, and eleven isoforms of phospholipase C enzymes that belong to at least six distinct classes [PMID 11395409, 12117804, 17895620].
